EMBL GEMs Mycoplasma anseris ATCC 49234: Alternate Carbon Metabolism
Organism: Mycoplasma anseris ATCC 49234
24 reactions and 10 genes.
The model file names no subsystems; reactions are grouped by the subsystem or pathway that their identifiers have in BiGG, VMH, KEGG or MetaCyc, so a group may be only a fragment of its pathway.

- (S)-Propane-1,2-diol [extracellular space] ⇌ (S)-Propane-1,2-diol [cytosol]. S-Propane-1,2-diol facilitated transport, no gene assigned.
- H+ + L-Lactaldehyde + NADH ⇌ (S)-Propane-1,2-diol + NAD+ in the cytosol. Lacaldehyde reductase (S-propane-1,2-diol forming) (EC 1.1.1.77), encoded by WP_033178664.1.
- D-Glyceraldehyde + H+ + NADH ⇌ Glycerol + NAD+ in the cytosol. Alcohol dehydrogenase (glycerol) (EC 1.1.1.72), no gene assigned.
- L-Arginine + H2O → L-Citrulline + Ammonium in the cytosol. Arginine deiminase (EC 3.5.3.6), encoded by WP_033178817.1.
- Glycerol 3-phosphate + NADP+ ⇌ Dihydroxyacetone phosphate + H+ + NADPH in the cytosol. Glycerol-3-phosphate dehydrogenase (NADP) (EC 1.1.1.94), encoded by WP_033178677.1.
- D-Tagatose 1,6-biphosphate ⇌ Dihydroxyacetone phosphate + Glyceraldehyde 3-phosphate in the cytosol. Tagatose-bisphosphate aldolase (EC 4.1.2.40), no gene assigned.
- Galactitol 1-phosphate + NAD+ ⇌ H+ + NADH + D-Tagatose 6-phosphate in the cytosol. Galactitol-1-phosphate dehydrogenase (EC 1.1.1.251, 1.1.1.), no gene assigned.
- ATP + D-Tagatose 6-phosphate → ADP + H+ + D-Tagatose 1,6-biphosphate in the cytosol. Phosphofructokinase (EC 2.7.1.56), encoded by WP_033179051.1.
- D-Glucose 1-phosphate ⇌ D-Glucose 6-phosphate in the cytosol. Phosphoglucomutase (EC 5.4.2.5), encoded by WP_033178970.1.
- Alpha-D-Ribose 1-phosphate ⇌ Alpha-D-Ribose 5-phosphate in the cytosol. Phosphopentomutase (EC 5.4.2, 5.4.2.2, 5.4.2.7), encoded by WP_033179052.1.
- 2-Deoxy-D-ribose 1-phosphate ⇌ 2-Deoxy-D-ribose 5-phosphate in the cytosol. Phosphopentomutase 2 (deoxyribose) (EC 5.4.2.7), encoded by WP_033179052.1.
- 2-Deoxy-D-ribose 5-phosphate → Acetaldehyde + Glyceraldehyde 3-phosphate in the cytosol. Deoxyribose-phosphate aldolase (EC 4.1.2.4), encoded by WP_033178781.1.
- Acetaldehyde + H2O + NAD+ → Acetate + 2 H+ + NADH in the cytosol. Aldehyde dehydrogenase (acetaldehyde, NAD) (EC 1.2.1.5), encoded by WP_033178664.1.
- ATP + D-Ribose → ADP + H+ + Alpha-D-Ribose 5-phosphate in the cytosol. Ribokinase (EC 2.7.1.15), no gene assigned.
- H2O + Alpha,alpha'-Trehalose 6-phosphate → D-Glucose 6-phosphate + D-Glucose in the cytosol. Trehalose-6-phosphate hydrolase (EC 3.2.1.93), encoded by WP_052169658.1.
- D-Xylose ⇌ D-Xylulose in the cytosol. Xylose isomerase (EC 5.3.1.5), no gene assigned.
- ATP + D-Xylulose → ADP + H+ + D-Xylulose 5-phosphate in the cytosol. Xylulokinase (EC 2.7.1.17), no gene assigned.
- ATP + CoA + Propionate (n-C3:0) → ADP + Phosphate + Propanoyl-CoA in the cytosol. Acetate-CoA ligase (ADP-forming) (EC 6.2.1.13), no gene assigned.
- Phosphate + Propanoyl-CoA → CoA + Propanoyl phosphate in the cytosol. Phosphate acetyltransferase (EC 2.3.1.8), no gene assigned.
- ADP + Propanoyl phosphate ⇌ ATP + Propionate (n-C3:0) in the cytosol. Propionate kinase (EC 2.7.2.15), encoded by WP_033179023.1.
- D-Fructose 6-phosphate + H2O → D-Fructose + Phosphate in the cytosol. D-fructose 6-phosphate phosphatase, encoded by WP_033179017.1.
- ATP + D-Fructose → ADP + D-Fructose 6-phosphate + H+ in the cytosol. Hexokinase (D-fructose:ATP) (EC 2.7.1.4), no gene assigned.
- ATP + D-Mannose → ADP + H+ + D-Mannose 6-phosphate in the cytosol. Hexokinase (D-mannose:ATP) (EC 2.7.1.7), no gene assigned.
- H2O + D-Mannose 6-phosphate → D-Mannose + Phosphate in the cytosol. Mannose 6-phosphate phosphatase, encoded by WP_033179017.1.

Genes: WP_033178664.1, WP_033178817.1, WP_033178781.1, WP_033179017.1, WP_033178677.1, WP_033179051.1, WP_033178970.1, WP_033179023.1, WP_033179052.1, WP_052169658.1